Organism: Leeia aquatica. Proteins placed by automatic annotation (unreviewed entries).

Sub-pathway: L-histidine from 5-phospho-alpha-D-ribose 1-diphosphate
Step 1 of 9: ATP phosphoribosyltransferase (EC 2.4.2.17). Genes: hisG (HF682_16990, A0A847SDE5)
  1-(5-phospho-beta-D-ribosyl)-ATP + diphosphate = 5-phospho-alpha-D-ribose 1-diphosphate + ATP [RHEA:18473]
Step 2 of 9: phosphoribosyl-ATP diphosphatase (EC 3.6.1.31). Genes: hisE (HF682_17030, A0A847SD65)
  1-(5-phospho-beta-D-ribosyl)-ATP + H2O = 1-(5-phospho-beta-D-ribosyl)-5'-AMP + diphosphate + H(+) [RHEA:22828]
Step 3 of 9: phosphoribosyl-AMP cyclohydrolase (EC 3.5.4.19); phosphoribosyl-ATP diphosphatase (EC 3.6.1.31). Genes: hisI (HF682_17025, A0A847SA08)
  1-(5-phospho-beta-D-ribosyl)-5'-AMP + H2O = 1-(5-phospho-beta-D-ribosyl)-5-[(5-phospho-beta-D-ribosylamino)methylideneamino]imidazole-4-carboxamide [RHEA:20049]
  1-(5-phospho-beta-D-ribosyl)-ATP + H2O = 1-(5-phospho-beta-D-ribosyl)-5'-AMP + diphosphate + H(+) [RHEA:22828]
Step 4 of 9: 1-(5-phosphoribosyl)-5-[(5-phosphoribosylamino)methylideneamino]imidazole-4-carboxamide isomerase (EC 5.3.1.16). Genes: hisA (HF682_17015, A0A847SLQ3)
  1-(5-phospho-beta-D-ribosyl)-5-[(5-phospho-beta-D-ribosylamino)methylideneamino]imidazole-4-carboxamide = 5-[(5-phospho-1-deoxy-D-ribulos-1-ylimino)methylamino]-1-(5-phospho-beta-D-ribosyl)imidazole-4-carboxamide [RHEA:15469]
Step 5 of 9: imidazole glycerol-phosphate synthase (EC 4.3.2.10). Genes: hisF (HF682_17020, A0A847SAV9)
  5-[(5-phospho-1-deoxy-D-ribulos-1-ylimino)methylamino]-1-(5-phospho-beta-D-ribosyl)imidazole-4-carboxamide + L-glutamine = D-erythro-1-(imidazol-4-yl)glycerol 3-phosphate + 5-amino-1-(5-phospho-beta-D-ribosyl)imidazole-4-carboxamide + L-glutamate + H(+) [RHEA:24793]
Step 5 of 9: imidazole glycerol-phosphate synthase (EC 4.3.2.10); glutaminase (EC 3.5.1.2). Genes: hisH (HF682_17010, A0A847S542)
  5-[(5-phospho-1-deoxy-D-ribulos-1-ylimino)methylamino]-1-(5-phospho-beta-D-ribosyl)imidazole-4-carboxamide + L-glutamine = D-erythro-1-(imidazol-4-yl)glycerol 3-phosphate + 5-amino-1-(5-phospho-beta-D-ribosyl)imidazole-4-carboxamide + L-glutamate + H(+) [RHEA:24793]
  L-glutamine + H2O = L-glutamate + NH4(+) [RHEA:15889]
Step 6 of 9: imidazoleglycerol-phosphate dehydratase (EC 4.2.1.19). Genes: hisB (HF682_17005, A0A847S0J8)
  D-erythro-1-(imidazol-4-yl)glycerol 3-phosphate = 3-(imidazol-4-yl)-2-oxopropyl phosphate + H2O [RHEA:11040]
Step 7 of 9: histidinol-phosphate transaminase (EC 2.6.1.9). Genes: hisC (HF682_02285, A0A847SA76), hisC (HF682_17000, A0A847SI82)
  L-histidinol phosphate + 2-oxoglutarate = 3-(imidazol-4-yl)-2-oxopropyl phosphate + L-glutamate [RHEA:23744]
Step 9 of 9: histidinol dehydrogenase (EC 1.1.1.23). Genes: hisD (HF682_16995, A0A847SHS0)
  L-histidinol + 2 NAD(+) + H2O = L-histidine + 2 NADH + 3 H(+) [RHEA:20641]

Not placed at a step:
Other members. Genes: hisZ (HF682_09505, A0A847S686)

Pathway: L-histidine biosynthesis (amino-acid biosynthesis) in Leeia aquatica.
